# Protein homeostasis > ubiquitin-proteasome system > ubiquitin-fold protein deconjugation > RUB deconjugation > COP9 signalosome complex

Organism: Petunia axillaris
Source: MapMan bin assignment (PLAZA 5.0)

Protein homeostasis > ubiquitin-proteasome system > ubiquitin-fold protein deconjugation > RUB deconjugation > COP9 signalosome complex > component CSN1 (2):
Peaxi162Scf00021g00920, Peaxi162Scf00233g00516

Protein homeostasis > ubiquitin-proteasome system > ubiquitin-fold protein deconjugation > RUB deconjugation > COP9 signalosome complex > component CSN2 (2):
Peaxi162Scf00032g02619, Peaxi162Scf00791g00019

Protein homeostasis > ubiquitin-proteasome system > ubiquitin-fold protein deconjugation > RUB deconjugation > COP9 signalosome complex > component CSN3 (2):
Peaxi162Scf00420g00411, Peaxi162Scf00700g00129

Protein homeostasis > ubiquitin-proteasome system > ubiquitin-fold protein deconjugation > RUB deconjugation > COP9 signalosome complex > component CSN4 (1):
Peaxi162Scf00690g00117

Protein homeostasis > ubiquitin-proteasome system > ubiquitin-fold protein deconjugation > RUB deconjugation > COP9 signalosome complex > component CSN5 (1):
Peaxi162Scf00180g00518

Protein homeostasis > ubiquitin-proteasome system > ubiquitin-fold protein deconjugation > RUB deconjugation > COP9 signalosome complex > component CSN6 (1):
Peaxi162Scf00232g00910

Protein homeostasis > ubiquitin-proteasome system > ubiquitin-fold protein deconjugation > RUB deconjugation > COP9 signalosome complex > component CSN7 (2):
Peaxi162Scf00103g00518, Peaxi162Scf00475g00516

Protein homeostasis > ubiquitin-proteasome system > ubiquitin-fold protein deconjugation > RUB deconjugation > COP9 signalosome complex > component CSN8 (1):
Peaxi162Scf01807g00011

Identifier: 19.2.3.3.1
Parent bin: Protein homeostasis > ubiquitin-proteasome system > ubiquitin-fold protein deconjugation > RUB deconjugation
Child terms with annotated genes: Protein homeostasis > ubiquitin-proteasome system > ubiquitin-fold protein deconjugation > RUB deconjugation > COP9 signalosome complex > component CSN1 (2); Protein homeostasis > ubiquitin-proteasome system > ubiquitin-fold protein deconjugation > RUB deconjugation > COP9 signalosome complex > component CSN2 (2); Protein homeostasis > ubiquitin-proteasome system > ubiquitin-fold protein deconjugation > RUB deconjugation > COP9 signalosome complex > component CSN3 (2); Protein homeostasis > ubiquitin-proteasome system > ubiquitin-fold protein deconjugation > RUB deconjugation > COP9 signalosome complex > component CSN4 (1); Protein homeostasis > ubiquitin-proteasome system > ubiquitin-fold protein deconjugation > RUB deconjugation > COP9 signalosome complex > component CSN5 (1); Protein homeostasis > ubiquitin-proteasome system > ubiquitin-fold protein deconjugation > RUB deconjugation > COP9 signalosome complex > component CSN6 (1); Protein homeostasis > ubiquitin-proteasome system > ubiquitin-fold protein deconjugation > RUB deconjugation > COP9 signalosome complex > component CSN7 (2); Protein homeostasis > ubiquitin-proteasome system > ubiquitin-fold protein deconjugation > RUB deconjugation > COP9 signalosome complex > component CSN8 (1)
